Tetrahydrofolate biosynthesis in Sphingomonas spermidinifaciens

Class: Cofactor biosynthesis. Proteins placed by automatic annotation (unreviewed entries).

Sub-pathway: 7,8-dihydrofolate from 2-amino-4-hydroxy-6-hydroxymethyl-7,8-dihydropteridine diphosphate and 4-aminobenzoate
Step 2 of 2: tetrahydrofolate synthase (EC 6.3.2.17). Genes: COC42_16800 (A0A2A4B250)
  (6S)-5,6,7,8-tetrahydrofolyl-(gamma-L-Glu)(n) + L-glutamate + ATP = (6S)-5,6,7,8-tetrahydrofolyl-(gamma-L-Glu)(n+1) + ADP + phosphate + H(+) [RHEA:10580]

Sub-pathway: 5,6,7,8-tetrahydrofolate from 7,8-dihydrofolate
Step 1 of 1: dihydrofolate reductase (EC 1.5.1.3). Genes: COC42_10650 (A0A2A4B4Q0)
  (6S)-5,6,7,8-tetrahydrofolate + NADP(+) = 7,8-dihydrofolate + NADPH + H(+) [RHEA:15009]

Not placed at a step:
Other members. Genes: folK (COC42_12515, A0A2A4B3P2)
